Organism: Glycine max
Source: MapMan bin assignment (MapMan store resource 533)

Genes assigned to this bin (2):
- LOC100499867 (uncharacterized LOC100499867)
- LOC100527652 (uncharacterized LOC100527652)

MapMan bin: Cellular respiration > oxidative phosphorylation > cytochrome c reductase complex > component QCR7
Identifier: 2.4.3.6
Parent bin: Cellular respiration > oxidative phosphorylation > cytochrome c reductase complex
